Chorismate biosynthesis in Polarella glacialis

Class: Metabolic intermediate biosynthesis. Proteins placed by automatic annotation (unreviewed entries).

Sub-pathway: chorismate from D-erythrose 4-phosphate and phosphoenolpyruvate
Step 1 of 7: 3-deoxy-7-phosphoheptulonate synthase (EC 2.5.1.54). Genes: PGLA1383_LOCUS11909 (A0A813E5W4), PGLA1383_LOCUS17534 (A0A813EN78), PGLA1383_LOCUS2816 (A0A813L0X1), PGLA1383_LOCUS15927 (A0A813LZ90)
  D-erythrose 4-phosphate + phosphoenolpyruvate + H2O = 7-phospho-2-dehydro-3-deoxy-D-arabino-heptonate + phosphate [RHEA:14717]
Step 6 of 7: 3-phosphoshikimate 1-carboxyvinyltransferase (EC 2.5.1.19). Genes: PGLA1383_LOCUS194 (A0A813CZ13)
  3-phosphoshikimate + phosphoenolpyruvate = 5-O-(1-carboxyvinyl)-3-phosphoshikimate + phosphate [RHEA:21256]
Step 7 of 7: chorismate synthase (EC 4.2.3.5). Genes: PGLA1383_LOCUS24539 (A0A813EX37), PGLA1383_LOCUS57789 (A0A813I0Z4)
  5-O-(1-carboxyvinyl)-3-phosphoshikimate = chorismate + phosphate [RHEA:21020]

Not placed at a step:
Other members. Genes: PGLA1383_LOCUS47277 (A0A813H0C5), PGLA1383_LOCUS53922 (A0A813HMK1)
